UDP-N-acetyl-alpha-D-glucosamine biosynthesis in Vibrio cincinnatiensis DSM 19608

Class: Nucleotide-sugar biosynthesis. Proteins placed by automatic annotation (unreviewed entries).

Sub-pathway: UDP-N-acetyl-alpha-D-glucosamine from N-acetyl-alpha-D-glucosamine 1-phosphate
Step 1 of 1: UDP-N-acetylglucosamine diphosphorylase (EC 2.7.7.23); glucosamine-1-phosphate N-acetyltransferase (EC 2.3.1.157). Genes: glmU (SAMN02745782_02503, A0A1T4R9B0)
  N-acetyl-alpha-D-glucosamine 1-phosphate + UTP + H(+) = UDP-N-acetyl-alpha-D-glucosamine + diphosphate [RHEA:13509]
  alpha-D-glucosamine 1-phosphate + acetyl-CoA = N-acetyl-alpha-D-glucosamine 1-phosphate + CoA + H(+) [RHEA:13725]
